MapMan bin: DNA damage response > mismatch repair (MMR)
Species: Setaria italica
Database: MapMan bin assignment (PLAZA 5.0)
Identifier: 14.7
Parent bin: DNA damage response
Child terms with annotated genes: DNA damage response > mismatch repair (MMR) > MSH2-x mismatch repair heterodimer components (3); DNA damage response > mismatch repair (MMR) > MLH1-PMS1 heterodimer (2)

DNA damage response > mismatch repair (MMR) > MSH2-x mismatch repair heterodimer components (3):
- Seita.2G201300
- Seita.3G295400
- Seita.5G128200

DNA damage response > mismatch repair (MMR) > MLH1-PMS1 heterodimer (2):
- Seita.5G460100
- Seita.1G215500
